Fatty acid activation in Geobacillus thermoleovorans KCTC 3570
Subsystem of EMBL GEMs Geobacillus thermoleovorans KCTC 3570, a genome-scale metabolic model of Geobacillus thermoleovorans KCTC 3570. It holds 3 reactions and 3 genes.
The model file names no subsystems; reactions are grouped by the subsystem or pathway that their identifiers have in BiGG, VMH, KEGG or MetaCyc, so a group may be only a fragment of its pathway.

reaction | equation | compartment | EC | gene rule | PMID
FACOAL160: Fatty acid  CoA ligase  hexadecanoate | ATP + CoA + Hexadecanoate (n-C16:0) => AMP + Palmitoyl-CoA (n-C16:0CoA) + Diphosphate | cytosol | 6.2.1.3 | GT3570_RS13180 [WP_011232164_1] or GT3570_RS03210 [WP_014195010_1] or GT3570_RS07700 [WP_023634451_1] | -
FACOAL161: Fatty acid  CoA ligase  hexadecenoate | ATP + CoA + Hexadecenoate (n-C16:1) => AMP + Hexadecenoyl-CoA (n-C16:1CoA) + Diphosphate | cytosol | - | GT3570_RS13180 [WP_011232164_1] or GT3570_RS03210 [WP_014195010_1] or GT3570_RS07700 [WP_023634451_1] | -
FACOAL181: Fatty acid  CoA ligase  octadecenoate | ATP + CoA + Octadecenoate (n-C18:1) => AMP + Octadecenoyl-CoA (n-C18:1CoA) + Diphosphate | cytosol | - | GT3570_RS13180 [WP_011232164_1] or GT3570_RS03210 [WP_014195010_1] or GT3570_RS07700 [WP_023634451_1] | -

Genes: GT3570_RS13180, GT3570_RS03210, GT3570_RS07700